Pentose phosphate pathway in Ascidiaceihabitans donghaensis

Class: Carbohydrate degradation. Proteins placed by automatic annotation (unreviewed entries).

Sub-pathway: D-ribose 5-phosphate from D-ribulose 5-phosphate (non-oxidative stage)
Step 1 of 1: ribose-5-phosphate isomerase (EC 5.3.1.6). Genes: rpiA (ASD8599_02653, A0A2R8BFP9)
  aldehydo-D-ribose 5-phosphate = D-ribulose 5-phosphate [RHEA:14657]

Sub-pathway: D-glyceraldehyde 3-phosphate and beta-D-fructose 6-phosphate from D-ribose 5-phosphate and D-xylulose 5-phosphate (non-oxidative stage)
Step 2 of 3: transaldolase (EC 2.2.1.2). Genes: tal (ASD8599_01241, A0A2R8BBP8)
  D-sedoheptulose 7-phosphate + D-glyceraldehyde 3-phosphate = D-erythrose 4-phosphate + beta-D-fructose 6-phosphate [RHEA:17053]

Sub-pathway: D-ribulose 5-phosphate from D-glucose 6-phosphate (oxidative stage)
Step 1 of 3: glucose-6-phosphate dehydrogenase (NADP(+)) (EC 1.1.1.49); glucose-6-phosphate dehydrogenase [NAD(P)(+)] (EC 1.1.1.363). Genes: zwf (ASD8599_02127, A0A2R8BE69)
  D-glucose 6-phosphate + NADP(+) = 6-phospho-D-glucono-1,5-lactone + NADPH + H(+) [RHEA:15841]
Step 2 of 3: 6-phosphogluconolactonase (EC 3.1.1.31). Genes: pgl (ASD8599_02128, A0A2R8BE73)
  6-phospho-D-glucono-1,5-lactone + H2O = 6-phospho-D-gluconate + H(+) [RHEA:12556]
Step 3 of 3: phosphogluconate dehydrogenase (NADP(+)-dependent, decarboxylating) (EC 1.1.1.44). Genes: gndA (ASD8599_01044, A0A2R8BBB3)
  6-phospho-D-gluconate + NADP(+) = D-ribulose 5-phosphate + CO2 + NADPH [RHEA:10116]
